AMP biosynthesis via de novo pathway in Rhizophagus clarus

Class: Purine metabolism. Proteins placed by automatic annotation (unreviewed entries).

Sub-pathway: AMP from IMP
Step 1 of 2: adenylosuccinate synthase (EC 6.3.4.4). Genes: RclHR1_03150007 (A0A2Z6RJ94)
  IMP + L-aspartate + GTP = N(6)-(1,2-dicarboxyethyl)-AMP + GDP + phosphate + 2 H(+) [RHEA:15753]
Step 2 of 2: adenylosuccinate lyase (EC 4.3.2.2). Genes: RclHR1_05590026 (A0A2Z6RPV5)
  N(6)-(1,2-dicarboxyethyl)-AMP = fumarate + AMP [RHEA:16853]
  (2S)-2-[5-amino-1-(5-phospho-beta-D-ribosyl)imidazole-4-carboxamido]succinate = 5-amino-1-(5-phospho-beta-D-ribosyl)imidazole-4-carboxamide + fumarate [RHEA:23920]
